# Carbon fixation in photosynthetic organisms - Hyphomicrobium sp. MC1
KEGG pathway hmc00710
Organism: Hyphomicrobium sp. MC1 (Prokaryotes > Bacteria > Alphaproteobacteria > Hyphomicrobium)
Genes are placed on KEGG's reference pathway by orthology. The organism may not use every step.
Class: Metabolism > Energy metabolism

[CAM (Crassulacean acid metabolism), dark (module M00168, complete in this genome)]
1. Phosphoenolpyruvate + CO2 => Oxaloacetate. Orthophosphate + Oxaloacetate <=> H2O + Phosphoenolpyruvate + CO2 (R00345, EC 4.1.1.31). Catalysed by phosphoenolpyruvate carboxylase: HYPMC_4392.
2. Oxaloacetate => (S)-Malate. (S)-Malate + NAD+ <=> Oxaloacetate + NADH + H+ (R00342, EC 1.1.1.37). Catalysed by malate dehydrogenase: mdh (HYPMC_4529).

[CAM (Crassulacean acid metabolism), light (module M00169, complete in this genome)]
1. (S)-Malate <=> Pyruvate + CO2. (S)-Malate + NADP+ <=> Pyruvate + CO2 + NADPH + H+ (R00216, EC 1.1.1.40). Catalysed by malate dehydrogenase (oxaloacetate-decarboxylating)(NADP+): tme (HYPMC_4787).
2. Pyruvate => Phosphoenolpyruvate. ATP + Pyruvate + Orthophosphate <=> AMP + Phosphoenolpyruvate + Diphosphate (R00206, EC 2.7.9.1). Catalysed by pyruvate, orthophosphate dikinase: ppdK (HYPMC_2978).

[Reductive pentose phosphate cycle (Calvin cycle) (module M00165, partly present)]
1. CO2 + D-Ribulose 1,5-bisphosphate => 3-Phospho-D-glycerate. Reaction R00024. No gene is listed for this step.
2. 3-Phospho-D-glycerate => 3-Phospho-D-glyceroyl phosphate. ATP + 3-Phospho-D-glycerate <=> ADP + 3-Phospho-D-glyceroyl phosphate (R01512, EC 2.7.2.3). Catalysed by phosphoglycerate kinase: pgk (HYPMC_1903).
3. 3-Phospho-D-glyceroyl phosphate => D-Glyceraldehyde 3-phosphate. D-Glyceraldehyde 3-phosphate + Orthophosphate + NAD+ <=> 3-Phospho-D-glyceroyl phosphate + NADH + H+ (R01061, EC 1.2.1.12). Catalysed by glyceraldehyde 3-phosphate dehydrogenase (phosphorylating): gapA (HYPMC_0995).
4. D-Glyceraldehyde 3-phosphate <=> Glycerone phosphate (R01015, EC 5.3.1.1). Catalysed by triosephosphate isomerase (TIM): tpiA (HYPMC_1595).
5. D-Glyceraldehyde 3-phosphate + Glycerone phosphate => D-Fructose 1,6-bisphosphate. D-Fructose 1,6-bisphosphate <=> Glycerone phosphate + D-Glyceraldehyde 3-phosphate (R01068, EC 4.1.2.13). Catalysed by fructose-bisphosphate aldolase, class I: HYPMC_0994.
6. D-Fructose 1,6-bisphosphate => D-Fructose 6-phosphate. D-Fructose 1,6-bisphosphate + H2O <=> D-Fructose 6-phosphate + Orthophosphate (R00762, EC 3.1.3.11). Catalysed by fructose-1,6-bisphosphatase I: cbbF (HYPMC_4373); fructose-1,6-bisphosphatase II / sedoheptulose-1,7-bisphosphatase: glpX (HYPMC_2498).
7. D-Fructose 6-phosphate + D-Glyceraldehyde 3-phosphate <=> D-Erythrose 4-phosphate + D-Xylulose 5-phosphate (R01067, EC 2.2.1.1). Catalysed by transketolase: tkt (HYPMC_1902).
8. D-Erythrose 4-phosphate + Glycerone phosphate => Sedoheptulose 1,7-bisphosphate. Sedoheptulose 1,7-bisphosphate <=> Glycerone phosphate + D-Erythrose 4-phosphate (R01829, EC 4.1.2.13). Catalysed by fructose-bisphosphate aldolase, class I: HYPMC_0994.
9. From the product of step 7: D-Erythrose 4-phosphate + D-Fructose 6-phosphate => Sedoheptulose 7-phosphate + D-Glyceraldehyde 3-phosphate. Sedoheptulose 7-phosphate + D-Glyceraldehyde 3-phosphate <=> D-Erythrose 4-phosphate + D-Fructose 6-phosphate (R08575, EC 2.2.1.2). Catalysed by transaldolase: tal (HYPMC_4513).
10. From the product of step 8: Sedoheptulose 1,7-bisphosphate => Sedoheptulose 7-phosphate. Sedoheptulose 1,7-bisphosphate + H2O <=> Sedoheptulose 7-phosphate + Orthophosphate (R01845, EC 3.1.3.11, 3.1.3.37). Catalysed by fructose-1,6-bisphosphatase II / sedoheptulose-1,7-bisphosphatase: glpX.
11. Sedoheptulose 7-phosphate + D-Glyceraldehyde 3-phosphate <=> D-Ribose 5-phosphate + D-Xylulose 5-phosphate (R01641, EC 2.2.1.1). Catalysed by transketolase: tkt.
12. D-Ribose 5-phosphate <=> D-Ribulose 5-phosphate (R01056, EC 5.3.1.6). Catalysed by ribose 5-phosphate isomerase A: rpiA (HYPMC_2221).
13. From the product of step 11: D-Xylulose 5-phosphate => D-Ribulose 5-phosphate. D-Ribulose 5-phosphate <=> D-Xylulose 5-phosphate (R01529, EC 5.1.3.1). Catalysed by ribulose-phosphate 3-epimerase: rpe (HYPMC_4371).
14. D-Ribulose 5-phosphate => D-Ribulose 1,5-bisphosphate. ATP + D-Ribulose 5-phosphate <=> ADP + D-Ribulose 1,5-bisphosphate (R01523, EC 2.7.1.19). Catalysed by phosphoribulokinase: prk (HYPMC_4372).

[Further reactions]
- Oxaloacetate => Phosphoenolpyruvate. ATP + Oxaloacetate <=> ADP + Phosphoenolpyruvate + CO2 (R00341, EC 4.1.1.49). Catalysed by phosphoenolpyruvate carboxykinase (ATP): pck (HYPMC_0568).

[Compounds on the reference map, across all species]
H2O; CO2; Pyruvate; Oxaloacetate; L-Alanine; L-Aspartate; Phosphoenolpyruvate; D-Fructose 6-phosphate; Glycerone phosphate; D-Ribose 5-phosphate; D-Glyceraldehyde 3-phosphate; (S)-Malate; 3-Phospho-D-glycerate; D-Ribulose 5-phosphate; D-Xylulose 5-phosphate; 3-Phospho-D-glyceroyl phosphate; D-Erythrose 4-phosphate; D-Fructose 1,6-bisphosphate; Sedoheptulose 1,7-bisphosphate; D-Ribulose 1,5-bisphosphate; Sedoheptulose 7-phosphate

[Modules complete in this genome]
- CAM (Crassulacean acid metabolism), dark (M00168)
- CAM (Crassulacean acid metabolism), light (M00169)

[Related pathways]
- Glycolysis / Gluconeogenesis; Phenylalanine, tyrosine and tryptophan biosynthesis; Glyoxylate and dicarboxylate metabolism; Other carbon fixation pathways
